One subsystem of Lactobacillus namurensis DSM 19117 (Tjmoutinho/Lactobacillus), a genome-scale metabolic model of Levilactobacillus namurensis DSM 19117: 3 reactions and 1 gene.
The model file names no subsystems; reactions are grouped by the subsystem or pathway that their identifiers have in BiGG, VMH, KEGG or MetaCyc, so a group may be only a fragment of its pathway.

1. rxn07680, EC 1.1.1.211, 1.1.1.35
   NAD + 3-Hydroxy-OPC8-CoA ⇌ NADH + H+ + 3-Oxo-OPC8-CoA  (cytosol)
   Genes: 1423773_._3_._peg_._1581

2. rxn07688, EC 1.1.1.211, 1.1.1.35
   NAD + 3-Hydroxy-OPC4-CoA ⇌ NADH + H+ + 3-Oxo-OPC4-CoA  (cytosol)
   Genes: 1423773_._3_._peg_._1581

3. rxn07684, EC 1.1.1.211, 1.1.1.35
   NAD + 3-Hydroxy-OPC6-CoA ⇌ NADH + H+ + 3-Oxo-OPC6-CoA  (cytosol)
   Genes: 1423773_._3_._peg_._1581

Subsystem: alpha-Linolenic acid metabolism